Pyridoxine 5'-phosphate biosynthesis in Rhodovarius crocodyli

Class: Cofactor biosynthesis. Proteins placed by automatic annotation (unreviewed entries).

Sub-pathway: pyridoxine 5'-phosphate from D-erythrose 4-phosphate
Step 4 of 5: 4-hydroxythreonine-4-phosphate dehydrogenase (EC 1.1.1.262). Genes: pdxA (EOD42_00865, A0A437MPT9)
  4-(phosphooxy)-L-threonine + NAD(+) = 3-amino-2-oxopropyl phosphate + CO2 + NADH [RHEA:32275]
Step 5 of 5: pyridoxine 5'-phosphate synthase (EC 2.6.99.2). Genes: pdxJ (EOD42_00870, A0A437MM07)
  3-amino-2-oxopropyl phosphate + 1-deoxy-D-xylulose 5-phosphate = pyridoxine 5'-phosphate + phosphate + 2 H2O + H(+) [RHEA:15265]
